# Chromatin organisation > post-translational histone modification > PRC1 bifunctional histone ubiquitination and methylation reader complex > core components > LHP1-regulatory component ELP1

Organism: Schrenkiella parvula
Source: MapMan bin assignment (PLAZA 5.0)

Genes assigned to this bin (2):
- Sp5g17930
- SpUn0079_0020

Identifier: 12.3.6.1.5
Parent bin: Chromatin organisation > post-translational histone modification > PRC1 bifunctional histone ubiquitination and methylation reader complex > core components
